Glycolysis in Alkalispirochaeta alkalica

Class: Carbohydrate degradation. Proteins placed by automatic annotation (unreviewed entries).

Sub-pathway: D-glyceraldehyde 3-phosphate and glycerone phosphate from D-glucose
Step 2 of 4: glucose-6-phosphate isomerase (EC 5.3.1.9). Genes: pgi (AU468_10860, A0A2S4JHS3)
  alpha-D-glucose 6-phosphate = beta-D-fructose 6-phosphate [RHEA:11816]
Step 3 of 4: diphosphate--fructose-6-phosphate 1-phosphotransferase (EC 2.7.1.90). Genes: pfp (AU468_10690, A0A2S4JHP9), pfp (AU468_00480, A0A2S4K1P4)
  beta-D-fructose 6-phosphate + diphosphate = beta-D-fructose 1,6-bisphosphate + phosphate + H(+) [RHEA:13613]
Step 3 of 4: 6-phosphofructokinase (EC 2.7.1.11); diphosphate--fructose-6-phosphate 1-phosphotransferase (EC 2.7.1.90). Genes: pfkA (AU468_10850, A0A2S4JHU7)
  beta-D-fructose 6-phosphate + ATP = beta-D-fructose 1,6-bisphosphate + ADP + H(+) [RHEA:16109]
  beta-D-fructose 6-phosphate + diphosphate = beta-D-fructose 1,6-bisphosphate + phosphate + H(+) [RHEA:13613]
Step 4 of 4: fructose-bisphosphate aldolase (EC 4.1.2.13). Genes: AU468_03930 (A0A2S4JX98)
  beta-D-fructose 1,6-bisphosphate = D-glyceraldehyde 3-phosphate + dihydroxyacetone phosphate [RHEA:14729]

Sub-pathway: D-glyceraldehyde 3-phosphate from glycerone phosphate
Step 1 of 1: triose-phosphate isomerase (EC 5.3.1.1). Genes: tpiA (AU468_01905, A0A2S4K0I3)
  D-glyceraldehyde 3-phosphate = dihydroxyacetone phosphate [RHEA:18585]

Sub-pathway: pyruvate from D-glyceraldehyde 3-phosphate
Step 2 of 5: phosphoglycerate kinase (EC 2.7.2.3). Genes: pgk (AU468_01910, A0A2S4K0I5)
  (2R)-3-phosphoglycerate + ATP = (2R)-3-phospho-glyceroyl phosphate + ADP [RHEA:14801]
Step 3 of 5: phosphoglycerate mutase (2,3-diphosphoglycerate-dependent) (EC 5.4.2.11); phosphoglycerate mutase (2,3-diphosphoglycerate-independent) (EC 5.4.2.12). Genes: gpmA (AU468_14425, A0A2S4JF12)
  (2R)-2-phosphoglycerate = (2R)-3-phosphoglycerate [RHEA:15901]
Step 4 of 5: phosphopyruvate hydratase (EC 4.2.1.11). Genes: eno (AU468_08870, A0A2S4JNC3)
  (2R)-2-phosphoglycerate = phosphoenolpyruvate + H2O [RHEA:10164]
Step 5 of 5: pyruvate kinase (EC 2.7.1.40). Genes: AU468_02985 (A0A2S4JYS0)
  pyruvate + ATP = phosphoenolpyruvate + ADP + H(+) [RHEA:18157]
